Organism: Pontibacterium sinense. Proteins placed by automatic annotation (unreviewed entries).

Sub-pathway: glycine from L-serine
Step 1 of 1: glycine hydroxymethyltransferase (EC 2.1.2.1). Genes: glyA (IOQ59_13930, A0A8J7FCA8), glyA (IOQ59_13285, A0A8J7FEL5), glyA (IOQ59_11905, A0A8J7FPL6), glyA (IOQ59_01205, A0A8J7K4Q3)
  (6R)-5,10-methylene-5,6,7,8-tetrahydrofolate + glycine + H2O = (6S)-5,6,7,8-tetrahydrofolate + L-serine [RHEA:15481]

Pathway: glycine biosynthesis (amino-acid biosynthesis) in Pontibacterium sinense.
